Target: GPD1
Organism: Homo sapiens
Evidence: text mining, prediction, high-throughput screens or automatic expansion of pathway diagrams; not curated as such by hand
Identifier: P21695
Protein name: Glycerol-3-phosphate dehydrogenase [NAD(+)], cytoplasmic

Text-mined or predicted regulation:
- CEBPB (CCAAT/enhancer-binding protein beta) induces transcription of GPD1 [ExTRI; PMID 21584730]
- Transcription factors without a cited paper, each regulates transcription of GPD1: CEBPA [ARACNe-GTEx, PAZAR, DoRothEA confidence D]; CTCF, E2F1, EGR1, ETS1, FOS, HNF4A, MITF, TFAP2C [PAZAR, DoRothEA confidence D]; RFX5 [ENCODE-proximal]